Organism: Mus musculus
Source: Rat Genome Database disease ontology annotations
Evidence codes: ISO sequence orthology

Genes annotated directly (3):
- Pms2 (PMS1 homolog2, mismatch repair system component): ISO from ClinVar PMID:10199405
- Fbn2 (fibrillin 2): ISO from ClinVar PMID:25326637
- Polg (polymerase (DNA directed), gamma): ISO from OMIM; ISO from ClinVar PMID:11431686

Disease: autosomal recessive progressive external ophthalmoplegia 1
A chronic progressive external ophthalmoplegia that has material basis in homozygous or compound heterozygous mutation in the POLG gene on chromosome 15q26.1.
Identifier: DOID:0111522
Synonyms: PEOB1; progressive external ophthalmoplegia with mitochondrial dna deletions, autosomal recessive 1
Parent terms: is a Progressive External Ophthalmoplegia with Mitochondrial DNA Deletions, Autosomal Recessive
